DTDP-L-rhamnose biosynthesis in Pedosphaera parvula Ellin514

Class: Carbohydrate biosynthesis. Proteins placed by automatic annotation (unreviewed entries).

Member: dTDP-4-dehydrorhamnose 3,5-epimerase (EC 5.1.3.13). Genes: Cflav_PD3002 (B9XIP3)
  dTDP-4-dehydro-6-deoxy-alpha-D-glucose = dTDP-4-dehydro-beta-L-rhamnose [RHEA:16969]
Member: dTDP-4-dehydrorhamnose reductase (EC 1.1.1.133). Genes: Cflav_PD3001 (B9XIP2), Cflav_PD3294 (B9XJ08)
  dTDP-beta-L-rhamnose + NADP(+) = dTDP-4-dehydro-beta-L-rhamnose + NADPH + H(+) [RHEA:21796]
